XMP biosynthesis via de novo pathway in Limimaricola hongkongensis DSM 17492

Class: Purine metabolism. Proteins placed by automatic annotation (unreviewed entries).

Sub-pathway: XMP from IMP
Step 1 of 1: IMP dehydrogenase (EC 1.1.1.205). Genes: guaB (Lokhon_01755, A0A017HBD3)
  IMP + NAD(+) + H2O = XMP + NADH + H(+) [RHEA:11708]
